UDP-alpha-D-glucuronate biosynthesis in Mesorhizobium tamadayense

Class: Nucleotide-sugar biosynthesis. Proteins placed by automatic annotation (unreviewed entries).

Sub-pathway: UDP-alpha-D-glucuronate from UDP-alpha-D-glucose
Step 1 of 1: UDP-glucose 6-dehydrogenase (EC 1.1.1.22). Genes: EH240_15785 (A0A3P3FRN8)
  UDP-alpha-D-glucose + 2 NAD(+) + H2O = UDP-alpha-D-glucuronate + 2 NADH + 3 H(+) [RHEA:23596]
